Organism: Chenopodium quinoa
Source: MapMan bin assignment (PLAZA 5.0)

Genes assigned to this bin (2):
- LOC110731390 (tyrosyl-DNA phosphodiesterase 1-like)
- AUR62012643

MapMan bin: DNA damage response > DNA-protein crosslink (DPC) repair > tyrosyl-DNA phosphodiesterase (TDP1)
Identifier: 14.10.1
Parent bin: DNA damage response > DNA-protein crosslink (DPC) repair
